A KEGG organism pathway
Organism: Corynebacterium provencense (Prokaryotes > Bacteria > Actinomycetota > Corynebacterium)
Genes are placed on KEGG's reference pathway by orthology. The organism may not use every step.

[Reactions]
Propanoyl-CoA <=> Propenoyl-CoA. Propanoyl-CoA + Oxygen <=> Propenoyl-CoA + Hydrogen peroxide (R12356, EC 1.3.3.6). Catalysed by acyl-CoA oxidase: carC_1 (Csp1_04900).
Propenoyl-CoA <=> 3-Hydroxypropionyl-CoA. 3-Hydroxypropionyl-CoA <=> Propenoyl-CoA + H2O (R03045, EC 4.2.1.17). Catalysed by enoyl-CoA hydratase: echA8 (Csp1_21340); 3-hydroxyacyl-CoA dehydrogenase / enoyl-CoA hydratase / 3-hydroxybutyryl-CoA epimerase: fadJ (Csp1_24550).
beta-Alanine <=> 3-Oxopropanoate. beta-Alanine + 2-Oxoglutarate <=> 3-Oxopropanoate + L-Glutamate (R00908, EC 2.6.1.19, 2.6.1.55). Catalysed by 4-aminobutyrate aminotransferase / (S)-3-amino-2-methylpropionate transaminase / 5-aminovalerate transaminase: gabT (Csp1_26230); taurine---2-oxoglutarate transaminase: tpa (Csp1_02540), davT (Csp1_11750).
beta-Alanine => Pantothenate. ATP + (R)-Pantoate + beta-Alanine <=> AMP + Diphosphate + Pantothenate (R02473, EC 6.3.2.1). Catalysed by pantoate--beta-alanine ligase: panC (Csp1_22540).
L-Aspartate => beta-Alanine. L-Aspartate <=> beta-Alanine + CO2 (R00489, EC 4.1.1.11, 4.1.1.15). Catalysed by aspartate 1-decarboxylase: panD (Csp1_22530); glutamate decarboxylase: gadB (Csp1_26910).
3-Ureidopropionate <=> beta-Alanine. 3-Ureidopropionate + H2O <=> beta-Alanine + CO2 + Ammonia (R00905, EC 3.5.1.6). Catalysed by beta-ureidopropionase / N-carbamoyl-L-amino-acid hydrolase: Csp1_02450, Csp1_02500, amaB_1 (Csp1_17950), amaB_2 (Csp1_21130), Csp1_26720.
3-Aminopropanal => beta-Alanine. 3-Aminopropanal + NAD+ + H2O <=> beta-Alanine + NADH + H+ (R00904, EC 1.2.1.3). Catalysed by aldehyde dehydrogenase (NAD+): alkH (Csp1_01480).
4-Aminobutyraldehyde => 4-Aminobutanoate. 4-Aminobutyraldehyde + NAD+ + H2O <=> 4-Aminobutanoate + NADH + H+ (R02549, EC 1.2.1.3). Catalysed by aldehyde dehydrogenase (NAD+): alkH.

The pathway described above: beta-Alanine metabolism - Corynebacterium provencense
KEGG pathway cpre00410
Class: Metabolism > Metabolism of other amino acids
